Organism: Tarenaya hassleriana
Source: MapMan bin assignment (PLAZA 5.0)

Genes assigned to this bin (4):
THA.LOC104815288, THA.LOC104820804, THA.LOC104827251, THA.LOC104809302

MapMan bin: Cell wall organisation > cutin and suberin > cutin polyester biosynthesis > lysophospholipase (BDG)
Identifier: 21.9.5.1
Parent bin: Cell wall organisation > cutin and suberin > cutin polyester biosynthesis
